Pathway: Vibrio cholerae infection - Kangiella geojedonensis
KEGG pathway kge05110
Organism: Kangiella geojedonensis (Prokaryotes > Bacteria > other Gammaproteobacteria > Kangiella)
Genes are placed on KEGG's reference pathway by orthology. The organism may not use every step.
Class: Human Diseases > Infectious disease: bacterial

Cholera toxin (CTX) is one of the main virulence factors of Vibrio cholerae. Once secreted, CTX B-chain (CTXB) binds to ganglioside GM1 on the surface of the host's cells. After binding takes place, the entire CTX complex is carried from plasma membrane (PM) to endoplasmic reticulum (ER). In the ER, the A-chain (CTXA) is recognized by protein disulfide isomerase (PDI), unfolded, and delivered to the membrane where the membrane-associated ER-oxidase, Ero1, oxidizes PDI to release the CTXA into the protein-conducting channel, Sec61. CTXA is then retro-translocated to the cytosol and induces water and electrolyte secretion by increasing cAMP levels via adenylate cyclase (AC) to exert toxicity. Other than CTX, Vibrio cholerae generates several toxins that are perilous to eukaryotic cells. Zonula occludens toxin (ZOT) causes tight junction disruption through protein kinase C-dependent actin polymerization. RTX toxin (RtxA) causes actin depolymerization by covalently cross-linking actin monomers into dimers, trimers, and higher multimers. Vibrio cholerae cytolysin (VCC) is an important pore-forming toxin. The assembly of VCC anion channels in cells cause vacuolization and lysis.

Genes
  TQ33_2045: Peptidase M4 thermolysin [K08604; EC 3.4.24.25]
